Organism: Herbinix luporum. Proteins placed by automatic annotation (unreviewed entries).

Member: tRNA-guanosine(34) preQ1 transglycosylase (EC 2.4.2.29). Genes: tgt (SD1D_0427, A0A0K8J3P1)
  7-aminomethyl-7-carbaguanine + guanosine(34) in tRNA = 7-aminomethyl-7-carbaguanosine(34) in tRNA + guanine [RHEA:24104]
Member: S-adenosylmethionine:tRNA ribosyltransferase-isomerase (EC 2.4.99.17). Genes: queA (SD1D_1750, A0A0K8J6Z7)
  7-aminomethyl-7-carbaguanosine(34) in tRNA + S-adenosyl-L-methionine = epoxyqueuosine(34) in tRNA + adenine + L-methionine + 2 H(+) [RHEA:32155]
Member: epoxyqueuosine reductase (EC 1.17.99.6). Genes: queH (SD1D_2027, A0A0K8J894)
  epoxyqueuosine(34) in tRNA + AH2 = queuosine(34) in tRNA + A + H2O [RHEA:32159]

Pathway: tRNA-queuosine biosynthesis (trna modification) in Herbinix luporum.
